Organism: Gossypium mustelinum. Proteins placed by automatic annotation (unreviewed entries).

Sub-pathway: trans-cinnamate from L-phenylalanine
Step 1 of 1: phenylalanine ammonia-lyase (EC 4.3.1.24); phenylalanine/tyrosine ammonia-lyase (EC 4.3.1.25). Genes: E1A91_1Z015000v1 (A0A5C7J1P5), E1A91_D11G392500v1 (A0A5D2T0W6), E1A91_D10G243700v1 (A0A5D2TB69), E1A91_D09G168600v1 (A0A5D2TMV1), E1A91_D04G131600v1 (A0A5D2VDF8), E1A91_D04G131700v1 (A0A5D2VDS5), E1A91_D01G249800v1 (A0A5D2WDG4), E1A91_A11G365300v1 (A0A5D2XG38), E1A91_A10G226100v1 (A0A5D2XQ54), E1A91_A09G160200v1 (A0A5D2XY72), E1A91_A06G081100v1 (A0A5D2YU97), E1A91_A04G098500v1 (A0A5D2ZP99), E1A91_A01G231900v1 (A0A5D3AGM9)
  L-phenylalanine = (E)-cinnamate + NH4(+) [RHEA:21384]

Pathway: trans-cinnamate biosynthesis (phenylpropanoid metabolism) in Gossypium mustelinum.
